AGORA2 Lactococcus lactis subsp cremoris NZ9000: Inositol phosphate metabolism
Organism: Lactococcus lactis subsp cremoris NZ9000
3 reactions and 1 gene.
Reactions are grouped by the subsystem they have in other AGORA2 strains.

1. Myo-Inositol 1-Phosphatase, EC 3.1.3.25
   Water + 1D-myo-inositol 1-phosphate(2-) -> myo-inositol + hydrogenphosphate  (cytoplasm)
   Genes: LLNZ_RS02635
   Rhea 27673; KEGG R01185; MetaNetX MNXR101570

2. Myo-Inositol 3-Phosphatase, EC 3.1.3.25
   Water + 1D-myo-inositol 3-phosphate(2-) -> myo-inositol + hydrogenphosphate  (cytoplasm)
   Genes: LLNZ_RS02635
   Rhea 30742; KEGG R01187; MetaNetX MNXR101574

3. Myo-Inositol 4-Phosphatase, EC 3.1.3.25
   Water + 1D-myo-inositol 4-phosphate(2-) -> myo-inositol + hydrogenphosphate  (cytoplasm)
   Genes: LLNZ_RS02635
   Rhea 30738; KEGG R01186; MetaNetX MNXR101579